Organism: Colletotrichum gloeosporioides. Proteins placed by automatic annotation (unreviewed entries).

Sub-pathway: betaine aldehyde from choline (monooxygenase route)
Step 1 of 1: choline monooxygenase (EC 1.14.15.7). Genes: GCG54_00013128 (A0A8H4C5D7), GCG54_00013215 (A0A8H4C6U8), GCG54_00000621 (A0A8H4CHU9), GCG54_00002757 (A0A8H4CUQ7), GCG54_00010465 (A0A8H4FK25)
  choline + 2 reduced [2Fe-2S]-[ferredoxin] + O2 + 2 H(+) = betaine aldehyde hydrate + 2 oxidized [2Fe-2S]-[ferredoxin] + H2O [RHEA:17769]

Pathway: betaine biosynthesis via choline pathway (amine and polyamine biosynthesis) in Colletotrichum gloeosporioides.
